Starch and sucrose metabolism in Collinsella aerofaciens ERR2221153
Subsystem of AGORA2 Collinsella aerofaciens ERR2221153, a genome-scale metabolic model of Collinsella aerofaciens ERR2221153, version 2.01. It holds 14 reactions and 13 genes.

1. Amylopectin hydrolysis (AMYLOPECTe)
   Amylopectin, 900 repeat units + 299 H2O → 300 maltotriose  (extracellular space)

2. 1,4-beta-D-Glucan glucohydrolase (BGLA), EC 3.2.1.21
   cellobiose + H2O → 2 D-glucose  (cytosol)
   Genes: ERR2221153.contigs.RAST.CDS.1921

3. beta-glucosidase (methyl-alpha-D-glucoside) (MADGBG), EC 3.2.1.21
   H2O + alpha-Methyl-D-glucoside ⇌ D-glucose + methanol  (cytosol)
   Genes: ERR2221153.contigs.RAST.CDS.1921

4. beta-glucosidase (MBDGBG), EC 3.2.1.21
   H2O + beta-Methylglucoside ⇌ D-glucose + methanol  (cytosol)
   Genes: ERR2221153.contigs.RAST.CDS.1921

5. beta-fructofuranosidase (FFSD), EC 3.2.1.26
   H2O + Sucrose 6-phosphate → D-Fructose + D-Glucose 6-phosphate  (cytosol)
   Genes: ERR2221153.contigs.RAST.CDS.1823 or ERR2221153.contigs.RAST.CDS.1050 or ERR2221153.contigs.RAST.CDS.1825

6. glycogen synthase (ADPGlc) (GLCS1), EC 2.4.1.21
   ADP alpha-D-glucoside(2-) → ADP + Glycogen + H+  (cytosol)
   Genes: ERR2221153.contigs.RAST.CDS.1139

7. glycogen phosphorylase (GLCP)
   Glycogen + phosphate → D-Glucose 1-phosphate  (cytosol)
   Genes: ERR2221153.contigs.RAST.CDS.1142 or ERR2221153.contigs.RAST.CDS.101

8. maltose-6-phosphate hydrolase (MALT6PH), EC 3.2.1.122
   H2O + Maltose 6-phosphate → D-Glucose 6-phosphate + D-glucose  (cytosol)
   Genes: ERR2221153.contigs.RAST.CDS.303 or ERR2221153.contigs.RAST.CDS.299 or ERR2221153.contigs.RAST.CDS.1410

9. Maltodextrin Glucosidase (Maltotriose) (MLTG1), EC 3.2.1.20
   H2O + maltotriose → D-glucose + Maltose  (cytosol)

10. Amylomaltase (maltotriose) (AMALT1), EC 2.4.1.25
   Maltose + maltotriose → D-glucose + Maltotetraose  (cytosol)
   Genes: ERR2221153.contigs.RAST.CDS.102 or ERR2221153.contigs.RAST.CDS.1138

11. Amylomaltase (maltotetraose) (AMALT2), EC 2.4.1.25
   Maltose + Maltotetraose → D-glucose + maltopentaose  (cytosol)
   Genes: ERR2221153.contigs.RAST.CDS.1138 or ERR2221153.contigs.RAST.CDS.102

12. Amylomaltase (maltopentaose) (AMALT3), EC 2.4.1.25
   Maltose + maltopentaose → D-glucose + Maltohexaose  (cytosol)
   Genes: ERR2221153.contigs.RAST.CDS.102 or ERR2221153.contigs.RAST.CDS.1138

13. Amylomaltase (maltohexaose) (AMALT4), EC 2.4.1.25
   Maltose + Maltohexaose → D-glucose + maltoheptaose  (cytosol)
   Genes: ERR2221153.contigs.RAST.CDS.1138 or ERR2221153.contigs.RAST.CDS.102

14. Alpha-Glucosidase (MALT), EC 3.2.1.20
   H2O + Maltose → 2 D-glucose  (cytosol)
   Genes: ERR2221153.contigs.RAST.CDS.1722

Genes: ERR2221153.contigs.RAST.CDS.102, ERR2221153.contigs.RAST.CDS.1138, ERR2221153.contigs.RAST.CDS.1921, ERR2221153.contigs.RAST.CDS.1823, ERR2221153.contigs.RAST.CDS.1050, ERR2221153.contigs.RAST.CDS.1825, ERR2221153.contigs.RAST.CDS.1142, ERR2221153.contigs.RAST.CDS.101, ERR2221153.contigs.RAST.CDS.1139, ERR2221153.contigs.RAST.CDS.1722, ERR2221153.contigs.RAST.CDS.303, ERR2221153.contigs.RAST.CDS.299, ERR2221153.contigs.RAST.CDS.1410